Organism: Haemonchus placei. Proteins placed by automatic annotation (unreviewed entries).

Sub-pathway: L-methionine from L-homocysteine (MetH route)
Step 1 of 1: methionine synthase (EC 2.1.1.13). Genes: HPLM_LOCUS20155 (A0A3P7ZCQ7)
  (6S)-5-methyl-5,6,7,8-tetrahydrofolate + L-homocysteine = (6S)-5,6,7,8-tetrahydrofolate + L-methionine [RHEA:11172]

Pathway: L-methionine biosynthesis via de novo pathway (amino-acid biosynthesis) in Haemonchus placei.
